# Chromatin organisation > histone chaperone activities > HIRA histone chaperone complex

Organism: Vaccinium macrocarpon
Source: MapMan bin assignment (PLAZA 5.0)

Chromatin organisation > histone chaperone activities > HIRA histone chaperone complex > component HIRA (1):
- vmacro03304

Chromatin organisation > histone chaperone activities > HIRA histone chaperone complex > component UBN (1):
vmacro00865

Chromatin organisation > histone chaperone activities > HIRA histone chaperone complex > component CABIN1 (1):
vmacro00180

Identifier: 12.2.3
Parent bin: Chromatin organisation > histone chaperone activities
Child terms with annotated genes: Chromatin organisation > histone chaperone activities > HIRA histone chaperone complex > component HIRA (1); Chromatin organisation > histone chaperone activities > HIRA histone chaperone complex > component UBN (1); Chromatin organisation > histone chaperone activities > HIRA histone chaperone complex > component CABIN1 (1)
